Organism: Erigeron canadensis
Source: MapMan bin assignment (PLAZA 5.0)

Genes assigned to this bin (22):
ECA233G3458 ECA238G0849 ECA232G2368 ECA246G3540 ECA232G1933 ECA233G2072 ECA238G4616 ECA232G3866 ECA238G2155 ECA248G3458 ECA248G1826 ECA233G3741 ECA232G2358 ECA248G3310 ECA232G4231 ECA236G1564 ECA247G4070 ECA240G3670 ECA240G1312 ECA232G2609 ECA232G4768 ECA246G3194

MapMan bin: Solute transport > carrier-mediated transport > MFS superfamily > anion transporter (Fabaceae-N70)
Identifier: 24.2.2.16
Parent bin: Solute transport > carrier-mediated transport > MFS superfamily
